MapMan bin: RNA biosynthesis > RNA polymerase II-dependent transcription > transcription initiation > SNAP snRNA transcription factor complex > component SNAPC4
Species: Chenopodium quinoa
Database: MapMan bin assignment (PLAZA 5.0)
Identifier: 15.3.3.7.3
Parent bin: RNA biosynthesis > RNA polymerase II-dependent transcription > transcription initiation > SNAP snRNA transcription factor complex

Genes assigned to this bin (2):
- LOC110700022 (uncharacterized LOC110700022)
- AUR62036514
